Isopentenyl diphosphate biosynthesis via mevalonate pathway in Anopheles merus

Class: Isoprenoid biosynthesis. Proteins placed by automatic annotation (unreviewed entries).

Other members. Genes: AMEM016240 (A0A182VJX8)
